TRNA-queuosine biosynthesis in Sphingobium ummariense RL-3

Class: tRNA modification. Proteins placed by automatic annotation (unreviewed entries).

Member: preQ1 synthase (EC 1.7.1.13). Genes: queF (M529_22900, T0K7M0)
  7-aminomethyl-7-carbaguanine + 2 NADP(+) = 7-cyano-7-carbaguanine + 2 NADPH + 3 H(+) [RHEA:13409]
Member: tRNA-guanosine(34) preQ1 transglycosylase (EC 2.4.2.29). Genes: tgt (M529_18205, T0IY71)
  7-aminomethyl-7-carbaguanine + guanosine(34) in tRNA = 7-aminomethyl-7-carbaguanosine(34) in tRNA + guanine [RHEA:24104]
Member: S-adenosylmethionine:tRNA ribosyltransferase-isomerase (EC 2.4.99.17). Genes: queA (M529_11255, T0K5W8)
  7-aminomethyl-7-carbaguanosine(34) in tRNA + S-adenosyl-L-methionine = epoxyqueuosine(34) in tRNA + adenine + L-methionine + 2 H(+) [RHEA:32155]
Member: epoxyqueuosine reductase (EC 1.17.99.6). Genes: queG (M529_16290, T0J2S4)
  epoxyqueuosine(34) in tRNA + AH2 = queuosine(34) in tRNA + A + H2O [RHEA:32159]
